Ethanolamine degradation in Haloferax profundi

Class: Amine and polyamine degradation. Proteins placed by automatic annotation (unreviewed entries).

Member: ethanolamine ammonia-lyase (EC 4.3.1.7). Genes: eutB (AUR66_18710, A0A0W1RR36)
  ethanolamine = acetaldehyde + NH4(+) [RHEA:15313]
